MapMan bin: Protein translocation > nucleus > nucleocytoplasmic transport > cargo receptor activities > import karyopherin (IMB1)
Species: Tripterygium wilfordii
Database: MapMan bin assignment (PLAZA 5.0)
Identifier: 23.5.1.2.2
Parent bin: Protein translocation > nucleus > nucleocytoplasmic transport > cargo receptor activities

Genes assigned to this bin (5):
TWI60G1621 TWI81G0337 TWI77G0017 TWI15G0589 TWI74G0418
